Molybdopterin biosynthesis in Afipia felis

Class: Cofactor biosynthesis. Proteins placed by automatic annotation (unreviewed entries).

Member: molybdopterin synthase (EC 2.8.1.12). Genes: moaE (BN961_02738, A0A090N808)
  2 [molybdopterin-synthase sulfur-carrier protein]-C-terminal-Gly-aminoethanethioate + cyclic pyranopterin phosphate + H2O = molybdopterin + 2 [molybdopterin-synthase sulfur-carrier protein]-C-terminal Gly-Gly + 2 H(+) [RHEA:26333]
Member: molybdopterin adenylyltransferase (EC 2.7.7.75). Genes: mog (BN961_00451, A0A090MHH2)
  molybdopterin + ATP + H(+) = adenylyl-molybdopterin + diphosphate [RHEA:31331]
Member: molybdopterin molybdotransferase (EC 2.10.1.1). Genes: moeA_1 (BN961_01313, A0A090MNS9), moeA_4 (BN961_02203, A0A090MT56), moeA_2 (BN961_02004, A0A090N7H0), moeA_3 (BN961_02202, A0A090N7K9)
  adenylyl-molybdopterin + molybdate = Mo-molybdopterin + AMP + H(+) [RHEA:35047]
Member: GTP 3',8-cyclase (EC 4.1.99.22). Genes: moaA (BN961_01804, A0A090MS36)
  GTP + AH2 + S-adenosyl-L-methionine = (8S)-3',8-cyclo-7,8-dihydroguanosine 5'-triphosphate + 5'-deoxyadenosine + L-methionine + A + H(+) [RHEA:49576]
Member: cyclic pyranopterin monophosphate synthase (EC 4.6.1.17). Genes: moaC (BN961_01314, A0A090N734)
  (8S)-3',8-cyclo-7,8-dihydroguanosine 5'-triphosphate = cyclic pyranopterin phosphate + diphosphate [RHEA:49580]
Other members. Genes: moaB (BN961_02340, A0A090MNF6), BN961_00910 (A0A090N6V6)
